Organism: Candidatus Pantoea varia. Proteins placed by automatic annotation (unreviewed entries).

Sub-pathway: L-cysteine from L-serine
Step 1 of 2: serine O-acetyltransferase (EC 2.3.1.30). Genes: SAMN05428971_4389 (A0A1I5HZF4)
  L-serine + acetyl-CoA = O-acetyl-L-serine + CoA [RHEA:24560]
Step 2 of 2: cysteine synthase (EC 2.5.1.47). Genes: SAMN05428971_0203 (A0A1I4WKQ5), SAMN05428971_0195 (A0A1I4WKW1)
  O-acetyl-L-serine + hydrogen sulfide = L-cysteine + acetate [RHEA:14829]

Pathway: L-cysteine biosynthesis (amino-acid biosynthesis) in Candidatus Pantoea varia.
